Organism: Sporormia fimetaria CBS 119925. Proteins placed by automatic annotation (unreviewed entries).

Other members. Genes: M011DRAFT_477634 (A0A6A6VC89)

Pathway: iron-sulfur cluster biosynthesis (cofactor biosynthesis) in Sporormia fimetaria CBS 119925.
